Organism: Leersia perrieri
Source: PlantRegMap
Method: promoter motif matches that lie in conserved elements or pass the FunTFBS conservation filter

Targets with a functional binding site (FunTFBS) (6):
LPERR08G05110, LPERR01G10220, LPERR07G20910, LPERR05G21320, LPERR01G39290, LPERR12G06590

Targets with a motif in a conserved element (40):
EPlLPEG00000000568, EPlLPEG00000001411, EPlLPEG00000001412, EPlLPEG00000001414, LPERR01G00610, LPERR01G18510, LPERR01G31500, LPERR02G03720, LPERR02G04250, LPERR02G15020, LPERR02G18570, LPERR02G21420, LPERR02G22870, LPERR02G26060, LPERR02G30060, LPERR03G01530, LPERR03G02890, LPERR03G18000, LPERR03G27490, LPERR03G31770, LPERR04G00270, LPERR04G17940, LPERR04G18340, LPERR04G25320, LPERR04G25770,
LPERR05G01700, LPERR05G02610, LPERR05G20260, LPERR06G14950, LPERR07G13990, LPERR07G20180, LPERR07G21910, LPERR08G03200, LPERR08G14380, LPERR08G14640, LPERR09G01120, LPERR09G05000, LPERR10G14480, LPERR11G04910, LPERR11G12440

Regulon: LPERR01G34090 targets
